Clusters of the STRING functional association network
Organism: Oryzias latipes

Mostly uncharacterized, incl. Regulator of cell cycle RGCC, and Notch, NODP domain: LOC101168355, LOC101167150, LOC101161203, LOC105356039, si:dkey-27i16.2, LOC105357721, LOC101168094, LOC105353597, LOC101166591, ENSORLP00000042985, LOC101155537, ENSORLP00000044469
Mixed, incl. Zinc finger C-x8-C-x5-C-x3-H type (and similar), and Tyrosine-protein kinase ephrin type A/B receptor-like: LOC101168355, LOC101161203, LOC105357721, LOC101168094, ENSORLP00000044469
Mixed, incl. TERF1-interacting nuclear factor 2 N-terminus, and Proline-rich protein 18: ccdc50, LOC105354617, LOC101173757, LOC101167680, LOC101164213, LOC101168526, ENSORLP00000033751, LOC101162969, LOC105354885, perm1, ENSORLP00000041104, LOC101166882
Mixed, incl. PGC-1 and ERR-induced regulator in muscle protein 1, and TERF1-interacting nuclear factor 2 N-terminus: LOC101173757, LOC101168526, ENSORLP00000033751, LOC105354885, perm1, LOC101166882
Mostly uncharacterized, incl. Mitochondrial splicing suppressor 51-like, C-terminal domain, and Consortin: LOC101168117, LOC101161839, LOC101157919, LOC101159715, erfl, LOC101160220, zbtb11, LOC101173844, LOC101160639, LOC101157940, LOC101166220, c22h14orf180, ZNF654, LOC101168043, LOC105353977
Mixed, incl. Mitochondrial splicing suppressor 51-like, C-terminal domain, and Consortin: LOC101168117, LOC101161839, LOC101157919, LOC101159715, erfl, LOC101160220, LOC101173844, LOC101157940, c22h14orf180, LOC101168043
Mixed, incl. Phosphatidylserine decarboxylase activity, and DZF domain: LOC101157919, erfl, LOC101160220, LOC101173844, LOC101168043
Ubiquitin-conjugating enzyme E2, and Ubiquitin-activating enzyme E1: LOC101158291, ube2a, ube2b, H2L6N3_ORYLA, birc6, LOC101175149, LOC101174511, OTUB2, arih1, H2LSA2_ORYLA, rnf40, LOC101154878, uba52, uba1, ube2d2, LOC101155761, LOC101163973, otub1, ube2n, ube2g1, LOC101172587, rnf8, herc4, ube2ql1, ube2h, LOC101170792, c1qtnf12, LOC101156678, LOC110016721, ube2l3, LOC101155732, rnf4, ENSORLP00000026261, ube2v2, LOC101161054, mib2, ube2r2, ENSORLP00000028041, Birc6, rlim, LOC101158902, ube2w, LOC101170318, traf7, LOC101172956, ube2k, ube2z, RNF169, rnf20, LOC101161315, shprh, UBE2D1, LOC101159178, LOC101158187, LOC101161644, ube2g2, LOC101157227, ube2j1, uba6
Mixed, incl. DNA binding domain with preference for A/T rich regions, and SPRY domain: zbtb11, LOC101160639, LOC101166220, ZNF654, LOC105353977
Mixed, incl. dDENN domain, and Actin filament depolymerization: rab28, LOC101155198, ninl, LOC101155661, rab12, LOC101163088, spout1, tbc1d24, LOC101166249, dennd1b, LOC101168383, wdr54, LOC101160701, LOC101172793, zbed4, dennd1a, OSCP1, LOC101165120, TBC1D13, dennd4b, LOC101172731, dennd2b, tbc1d10a, dennd2d, dennd5a, ENSORLP00000031623, dennd4a, ENSORLP00000033489, tbc1d10b, LOC101158204, LOC101167452, acap2, LOC101171492, LOC101158219, mical3, DENND3, RASSF10, rab35
Mixed, incl. dDENN domain, and Domain in Tre-2, BUB2p, and Cdc16p. Probable Rab-GAPs.: rab28, LOC101155198, LOC101155661, rab12, LOC101163088, spout1, tbc1d24, LOC101166249, dennd1b, LOC101168383, wdr54, LOC101160701, LOC101172793, zbed4, dennd1a, OSCP1, LOC101165120, TBC1D13, dennd4b, LOC101172731, dennd2b, tbc1d10a, dennd2d, dennd5a, dennd4a, tbc1d10b, LOC101158204, LOC101167452, acap2, LOC101158219, DENND3, RASSF10, rab35
dDENN domain, and Domain in Tre-2, BUB2p, and Cdc16p. Probable Rab-GAPs.: rab28, LOC101155198, LOC101155661, rab12, LOC101163088, spout1, tbc1d24, LOC101166249, dennd1b, LOC101160701, LOC101172793, dennd1a, TBC1D13, LOC101172731, tbc1d10a, dennd2d, dennd5a, dennd4a, tbc1d10b, LOC101158204, LOC101167452, acap2, LOC101158219, DENND3, rab35
Ubiquitin-conjugating enzyme E2, and Ubiquitin-activating enzyme E1: ube2a, ube2b, H2L6N3_ORYLA, birc6, LOC101175149, LOC101174511, OTUB2, H2LSA2_ORYLA, rnf40, LOC101154878, uba52, uba1, ube2d2, LOC101155761, LOC101163973, otub1, ube2n, ube2g1, LOC101172587, rnf8, ube2ql1, ube2h, LOC101170792, c1qtnf12, LOC101156678, LOC110016721, LOC101155732, rnf4, ENSORLP00000026261, ube2v2, mib2, ube2r2, ENSORLP00000028041, Birc6, LOC101158902, ube2w, LOC101170318, traf7, ube2k, ube2z, RNF169, rnf20, LOC101161315, shprh, LOC101159178, LOC101158187, ube2g2, LOC101157227, ube2j1, uba6
Mixed, incl. DENN domain-containing protein 1A/1B/1C, and Domain in Tre-2, BUB2p, and Cdc16p. Probable Rab-GAPs.: LOC101155198, LOC101155661, spout1, tbc1d24, dennd1b, LOC101160701, LOC101172793, dennd1a, TBC1D13, tbc1d10a, dennd2d, tbc1d10b, LOC101158204, acap2, LOC101158219, rab35
Mixed, incl. DENN domain-containing protein 1A/1B/1C, and Protein localization to endosome: LOC101155198, LOC101155661, tbc1d24, dennd1b, LOC101172793, dennd1a, tbc1d10a, tbc1d10b, LOC101158204, rab35
DENN domain-containing protein 1A/1B/1C, and Protein localization to endosome: LOC101155198, dennd1b, LOC101172793, dennd1a, rab35
Ubiquitin conjugating enzyme activity, and Ubiquitin-activating enzyme E1: ube2a, ube2b, H2L6N3_ORYLA, birc6, LOC101175149, LOC101174511, H2LSA2_ORYLA, rnf40, LOC101154878, uba52, uba1, ube2d2, LOC101155761, LOC101163973, ube2g1, ube2ql1, ube2h, LOC101170792, c1qtnf12, LOC101156678, LOC110016721, LOC101155732, ube2v2, mib2, ube2r2, ENSORLP00000028041, Birc6, ube2w, traf7, ube2k, ube2z, rnf20, LOC101161315, LOC101159178, LOC101158187, ube2g2, LOC101157227, ube2j1, uba6
Ubiquitin-conjugating enzyme E2, and Ubiquitin-activating enzyme E1: H2L6N3_ORYLA, birc6, LOC101175149, LOC101174511, H2LSA2_ORYLA, LOC101154878, uba52, uba1, ube2d2, LOC101155761, LOC101163973, ube2g1, ube2ql1, ube2h, LOC101170792, c1qtnf12, LOC101156678, LOC110016721, ube2v2, mib2, ube2r2, Birc6, ube2w, traf7, ube2k, ube2z, LOC101161315, LOC101159178, LOC101158187, ube2g2, LOC101157227, ube2j1, uba6
Ubiquitin-conjugating enzyme E2, catalytic domain homologues, and Ubiquitin-activating enzyme E1: LOC101175149, LOC101174511, uba1, LOC101163973, ube2ql1, ube2h, LOC101170792, c1qtnf12, ube2v2, ube2r2, ube2w, ube2k, ube2z, LOC101161315, LOC101159178, LOC101158187, ube2g2, LOC101157227, ube2j1, uba6
Regulation of Rab protein signal transduction, and DENN domain-containing protein 5A/B: rab28, rab12, LOC101166249, dennd5a, DENND3
Organic solute carrier protein 1, and Rap1 GTPase-GDP dissociation stimulator 1: LOC101168383, wdr54, OSCP1, LOC101165120, dennd4b
Ubiquitin-activating enzyme E1, and Ubiquitin-conjugating enzyme E2: LOC101175149, LOC101174511, uba1, LOC101163973, ube2h, c1qtnf12, ube2v2, ube2w, ube2k, LOC101161315, ube2g2, ube2j1, uba6
FAD-binding domain, and Microtubule anchoring at centrosome: ninl, ENSORLP00000031623, ENSORLP00000033489, LOC101171492, mical3
Mixed, incl. Rabphilin/Doc2/Noc2, and Rab27a/b: LOC101172416, H2L484_ORYLA, LOC101175074, baiap3, unc50, LOC101175439, LOC101155765, LOC101157158, rab27a, hivep1, H2M963_ORYLA, LOC101155317, TMX3, pcnx4, LOC101164255, madd, unc13d, LOC101164523, c8h16orf89, LOC101164901, rab27b, ENSORLP00000036347, LOC101169380, ENSORLP00000039004, sytl1, LOC101154838, phactr4, doc2b, sytl4, LOC101168282
Mixed, incl. Rabphilin/Doc2/Noc2, and Rab27a/b: LOC101172416, H2L484_ORYLA, LOC101175074, baiap3, unc50, LOC101175439, LOC101157158, rab27a, H2M963_ORYLA, LOC101155317, TMX3, LOC101164255, madd, c8h16orf89, LOC101164901, rab27b, ENSORLP00000036347, LOC101169380, ENSORLP00000039004, sytl1, LOC101154838, phactr4, doc2b, sytl4, LOC101168282
Rabphilin/Doc2/Noc2, and Rab27a/b: LOC101172416, H2L484_ORYLA, baiap3, LOC101175439, rab27a, H2M963_ORYLA, LOC101164255, madd, rab27b, ENSORLP00000036347, LOC101169380, ENSORLP00000039004, sytl1, LOC101154838, doc2b
Mixed, incl. Rab27a/b, and Synaptotagmin-like 1-5, C2B domain: LOC101172416, rab27a, LOC101164255, madd, rab27b, LOC101169380, sytl1
Ubiquitin-activating enzyme E1, and Regulation of retrograde protein transport, ER to cytosol: LOC101175149, uba1, LOC101161315, ube2g2, uba6
Rabphilin/Doc2/Noc2: H2L484_ORYLA, H2M963_ORYLA, ENSORLP00000039004, LOC101154838, doc2b
Mixed, incl. Peptidyl-cysteine oxidation, and FYVE-type zinc finger: LOC101175074, unc50, LOC101157158, LOC101155317, TMX3, c8h16orf89, LOC101164901, phactr4, sytl4, LOC101168282
Peptidyl-cysteine oxidation, and Synaptotagmin-like 1-5, C2B domain: LOC101175074, unc50, LOC101157158, TMX3, sytl4
Repeat in Drosophila CG10860, human KIAA0680 and C. elegans F26H9.2, and FYVE-type zinc finger: LOC101155317, c8h16orf89, LOC101164901, phactr4, LOC101168282
Mixed, incl. Zinc finger CCHC HIVEP-type, and Cep57 centrosome localisation domain: LOC101155765, hivep1, pcnx4, unc13d, LOC101164523
Mixed, incl. Domain in glucosyltransferases, myotubularins and other putative membrane-associated proteins, and ELMO domain: TMEM158, chst10, LOC101171754, LOC101157981, TBC1D8, LOC101160735, ebpl, tbc1d25, elmod1, tbc1d9, LOC105356386, elmod3, mink1, tbc1d9b, tbc1d8b, dipk1c
Mixed, incl. TCB1D9/TCB1D9B, PH-GRAM domain 1, and ELMO domain: chst10, LOC101171754, LOC101157981, TBC1D8, elmod1, tbc1d9, LOC105356386, elmod3, tbc1d9b, tbc1d8b, dipk1c
TCB1D9/TCB1D9B, PH-GRAM domain 1, and ELMO domain: elmod1, tbc1d9, LOC105356386, elmod3, tbc1d9b
Mixed, incl. SDK interactions, and CRT-like, chloroquine-resistance transporter-like: LOC101165244, LOC101174246, LOC101159320, bicc1, GOLM1, cracr2b, LOC101165578, DSCAML1, sdk1, LOC101167502, ccdc90b, LOC101166820, slc35f2, LOC101164063, ZNF516, LOC101163330, LOC101172056, LOC101169362, RAB26, LOC101160989, ENSORLP00000038089, ENSORLP00000039142, lrrc66, LOC101171164, sdk2
Mixed, incl. CRT-like, chloroquine-resistance transporter-like, and SDK interactions: LOC101165244, LOC101174246, LOC101159320, bicc1, GOLM1, cracr2b, LOC101165578, DSCAML1, slc35f2, LOC101164063, ZNF516, LOC101163330, LOC101169362, RAB26, LOC101160989, ENSORLP00000038089, ENSORLP00000039142, sdk2
Mixed, incl. BICC1, SAM domain, and GOLM1/CASC4 family: LOC101174246, LOC101159320, bicc1, GOLM1, LOC101164063, LOC101163330
CRT-like, chloroquine-resistance transporter-like, and Brown fat cell differentiation: LOC101165244, slc35f2, ZNF516, LOC101160989, ENSORLP00000039142
